One subsystem of SRR22360824_bin.21 (ParkinsonLab/Chicken_microbiome), a genome-scale metabolic model of Candidatus Gallimonas gallistercoris: 4 reactions and 4 genes.

- L-Serine + Acetyl-CoA → CoA + O-Acetyl-L-serine in the cytosol. acetyl-CoA:L-serine O-acetyltransferase (EC 2.3.1.30), encoded by k141_137153_2526_838. KEGG R00586; MetaNetX MNXR104275.
- 2 GSH + Insulin ⇌ Oxidized glutathione + Insulin dithiol in the cytosol. Glutathione:protein-disulfide oxidoreductase (EC 1.8.4.2), encoded by k141_125558_2763_961.
- Oxidized glutathione + Protein dithiol ⇌ 2 GSH + Protein disulfide in the cytosol. Glutathione:protein-disulfide oxidoreductase (EC 1.8.4.2), encoded by k141_54659_6656_4236. KEGG R03915; MetaNetX MNXR100445.
- 2 GSH + glutaredoxin (oxidized) ⇌ Oxidized glutathione + glutaredoxin (reduced) in the cytosol. glutaredoxin reductase (EC 1.8.4.2), encoded by k141_69913_3512_1707.

Genes: k141_137153_2526_838, k141_125558_2763_961, k141_54659_6656_4236, k141_69913_3512_1707

Subsystem: L-cysteine biosynthesis VII (from S-sulfo-L-cysteine)